A KEGG organism pathway
Organism: Novosphingobium decolorationis (Prokaryotes > Bacteria > Alphaproteobacteria > Novosphingobium)
Projected from a reference pathway through KEGG orthologs, so not all of it need apply to this organism.
Only part of this genome's gene assignments is listed here.

[Reactions]
2-Chloroethanol => Chloroacetaldehyde. 2-Chloroethanol + 2 Ferricytochrome c <=> Chloroacetaldehyde + 2 Ferrocytochrome c + 2 H+ (R05285, EC 1.1.2.8). Catalysed by alcohol dehydrogenase (cytochrome c): HT578_11240.
Chloroacetaldehyde => Chloroacetic acid. Chloroacetaldehyde + NAD+ + H2O <=> Chloroacetic acid + NADH + H+ (R05286, EC 1.2.1.3). Catalysed by aldehyde dehydrogenase (NAD+): HT578_07475, HT578_09115.
Chloroacetic acid => Glycolate. Chloroacetic acid + H2O <=> Glycolate + Hydrochloric acid (R05287, EC 3.8.1.2). Catalysed by 2-haloacid dehalogenase: HT578_05105, HT578_15395.
trans-3-Chloro-2-propene-1-ol => trans-3-Chloroallyl aldehyde. trans-3-Chloro-2-propene-1-ol + NAD+ <=> trans-3-Chloroallyl aldehyde + NADH + H+ (R05233, EC 1.1.1.1). Catalysed by S-(hydroxymethyl)glutathione dehydrogenase / alcohol dehydrogenase: HT578_00675, HT578_09125; alcohol dehydrogenase, propanol-preferring: adhP (HT578_10210), HT578_21290, adhP (HT578_21500).
trans-3-Chloroallyl aldehyde => trans-3-Chloroacrylic acid. trans-3-Chloroallyl aldehyde + H2O <=> trans-3-Chloroacrylic acid + 2 H+ (R05237, EC 1.2.1.3). Catalysed by aldehyde dehydrogenase (NAD+): HT578_07475, HT578_09115.
cis-3-Chloro-2-propene-1-ol => cis-3-Chloroallyl aldehyde. cis-3-Chloro-2-propene-1-ol + NAD+ <=> cis-3-Chloroallyl aldehyde + NADH + H+ (R05234, EC 1.1.1.1). Catalysed by S-(hydroxymethyl)glutathione dehydrogenase / alcohol dehydrogenase: HT578_00675, HT578_09125; alcohol dehydrogenase, propanol-preferring: adhP, HT578_21290.
cis-3-Chloroallyl aldehyde => cis-3-Chloroacrylic acid. cis-3-Chloroallyl aldehyde + H2O <=> cis-3-Chloroacrylic acid + 2 H+ (R05238, EC 1.2.1.3). Catalysed by aldehyde dehydrogenase (NAD+): HT578_07475, HT578_09115.
Acetylene => Ethylene. Acetylene + Reduced ferredoxin + 2 H+ + ATP + H2O <=> Ethylene + Oxidized ferredoxin + ADP + Orthophosphate (R05496, EC 1.18.6.1). Catalysed by nitrogenase molybdenum-iron protein alpha chain: nifD (HT578_08610); nitrogenase iron protein NifH: nifH (HT578_08615); nitrogenase molybdenum-iron protein beta chain: nifK (HT578_08605).

This pathway is Chloroalkane and chloroalkene degradation - Novosphingobium decolorationis.
KEGG pathway ndr00625
Class: Metabolism > Xenobiotics biodegradation and metabolism
